7,8-dihydroneopterin triphosphate biosynthesis in Litoreibacter arenae DSM 19593

Class: Cofactor biosynthesis. Proteins placed by automatic annotation (unreviewed entries).

Sub-pathway: 7,8-dihydroneopterin triphosphate from GTP
Step 1 of 1: GTP cyclohydrolase I (EC 3.5.4.16). Genes: folE2 (thalar_01400, S9S1H7)
  GTP + H2O = 7,8-dihydroneopterin 3'-triphosphate + formate + H(+) [RHEA:17473]
